MapMan bin: RNA biosynthesis > RNA polymerase II-dependent transcription > transcription co-activation > TFIId complex > component TAF2
Species: Musa acuminata
Database: MapMan bin assignment (PLAZA 5.0)
Identifier: 15.3.4.2.3
Parent bin: RNA biosynthesis > RNA polymerase II-dependent transcription > transcription co-activation > TFIId complex

Genes assigned to this bin (1):
- Ma03_g07250
